One subsystem of EMBL GEMs Lacinutrix mariniflava AKS432, a genome-scale metabolic model of Lacinutrix mariniflava AKS432: 20 reactions and 15 genes.
The model file names no subsystems; reactions are grouped by the subsystem or pathway that their identifiers have in BiGG, VMH, KEGG or MetaCyc, so a group may be only a fragment of its pathway.

- Acetyl-CoA + L-Homoserine <=> CoA + O Acetyl L homoserine in the cytosol. Homoserine O trans acetylase (EC 2.3.1.31), encoded by WP_055448238.1.
- Hydrogen sulfide + O Acetyl L homoserine => Acetate + H+ + L-Homocysteine in the cytosol. O acetylhomoserine  thiol  lyase (EC 2.5.1.49), encoded by WP_055447943.1 or WP_055448238.1.
- S-Adenosyl-L-homocysteine + H2O <=> Adenosine + L-Homocysteine in the cytosol. Adenosylhomocysteinase (EC 3.3.1.1), encoded by WP_055447534.1.
- L-Homocysteine + L-Serine => L-Cystathionine + H2O in the cytosol. Cystathionine beta synthase (EC 4.2.1.22), encoded by WP_055445829.1 or WP_055448215.1.
- L-Cystathionine + H2O => 2-Oxobutanoate + L-Cysteine + Ammonium in the cytosol. Cystathionine g lyase (EC 4.4.1.1), encoded by WP_055447943.1.
- L-Cysteine + O Acetyl L homoserine => Acetate + L-Cystathionine + H+ in the cytosol. Metb1 (EC 2.5.1.48), encoded by WP_055447943.1.
- L-Cystathionine + H2O => L-Homocysteine + Ammonium + Pyruvate in the cytosol. Cystathionine b-lyase (EC 4.4.1.8), encoded by WP_055446457.1 or WP_055448238.1.
- 5-Methyltetrahydrofolate + L-Homocysteine => H+ + L-Methionine + 5,6,7,8-Tetrahydrofolate in the cytosol. Methionine synthase (EC 2.1.1.13), encoded by WP_055448000.1.
- ATP + H2O + L-Methionine => S-Adenosyl-L-methionine + Phosphate + Diphosphate in the cytosol. Methionine adenosyltransferase (EC 2.5.1.6), encoded by WP_055447994.1.
- S-Adenosyl-L-methionine + Cytosine <=> S-Adenosyl-L-homocysteine + H+ + 5-Methylcytosine in the cytosol. Cytosine 5 methyltransferase (EC 2.1.1.37), no gene assigned.
- H2O + L-Methionine => 2-Oxobutanoate + Ammonium + Methanethiol in the cytosol. Methionine g lyase (EC 4.4.1.11), encoded by WP_055447997.1.
- Hydrogen peroxide + L-Methionine => H2O + L-Methionine Sulfoxide in the cytosol. Methionine oxidation (spontaneous), spontaneous (no gene).
- L-Methionine Sulfoxide + Reduced thioredoxin => H2O + L-Methionine + Oxidized thioredoxin in the cytosol. L-methionine-S-oxide reductase (EC 1.8.4.14), encoded by WP_055446204.1 or WP_055446280.1 or (WP_055445658.1 and WP_055446928.1) or (WP_055445658.1 and WP_055447606.1) or (WP_055446280.1 and WP_055446928.1) or (WP_055446280.1 and WP_055447606.1).
- Hydrogen peroxide + L-Methionine => H2O + L-methionine-R-sulfoxide in the cytosol. Methionine oxidation 2 (spontaneous), spontaneous (no gene).
- L-methionine-R-sulfoxide + Reduced thioredoxin => H2O + L-Methionine + Oxidized thioredoxin in the cytosol. L-methionine-R-sulfoxide reductase (EC 1.8.4.14), encoded by WP_055446204.1 or WP_055446205.1 or (WP_055446204.1 and WP_055446928.1) or (WP_055446204.1 and WP_055447606.1) or (WP_055446205.1 and WP_055446928.1) or (WP_055446205.1 and WP_055447606.1).
- 5-Methyltetrahydrofolate + L-Homocysteine => L-Methionine + 5,6,7,8-Tetrahydrofolate in the cytosol. METS (EC 2.1.1.13), encoded by WP_055448000.1.
- L-Cysteine + O-Succinyl-L-homoserine => L-Cystathionine + H+ + Succinate in the cytosol. O-succinylhomoserine lyase (L-cysteine) (EC 2.5.1.48), encoded by WP_055447943.1 or WP_055448238.1 or (WP_055447943.1 and WP_055447997.1).
- L-Homoserine + Succinyl-CoA => CoA + O-Succinyl-L-homoserine in the cytosol. Homoserine O-succinyltransferase (EC 2.3.1.46), no gene assigned.
- Hydrogen sulfide + O-Succinyl-L-homoserine => H+ + L-Homocysteine + Succinate in the cytosol. O-succinylhomoserine lyase (H2S) (EC 2.5.1.48), encoded by WP_055447943.1 or WP_055448238.1.
- H2O + O-Succinyl-L-homoserine => 2-Oxobutanoate + H+ + Ammonium + Succinate in the cytosol. O succinylhomoserine lyase  elimination   reversible (EC 4.2.99.9), encoded by WP_055447943.1 or (WP_055447943.1 and WP_055447997.1).

Subsystem: Methionine Metabolism